DTTP biosynthesis in Pluvianellus socialis

Class: Pyrimidine metabolism. Proteins placed by automatic annotation (unreviewed entries).

Member: thymidylate synthase (EC 2.1.1.45). Genes: Tyms (PLUSOC_R10804, A0A7L3CXN9)
  dUMP + (6R)-5,10-methylene-5,6,7,8-tetrahydrofolate = 7,8-dihydrofolate + dTMP [RHEA:12104]
